Organism: Flagellimonas olearia. Proteins placed by automatic annotation (unreviewed entries).

Sub-pathway: dUMP from dCTP (dUTP route)
Step 2 of 2: dUTP diphosphatase (EC 3.6.1.23). Genes: dut (DN53_11165, A0A444VNY0)
  dUTP + H2O = dUMP + diphosphate + H(+) [RHEA:10248]

Pathway: dUMP biosynthesis (pyrimidine metabolism) in Flagellimonas olearia.
